Acetoin degradation in Haloactinopolyspora alba

Class: Ketone degradation. Proteins placed by automatic annotation (unreviewed entries).

Other members. Genes: CLV30_1229 (A0A2P8DJX0)
